A KEGG organism pathway
Organism: Oxynema aestuarii (Prokaryotes > Bacteria > Cyanobacteriota > Oxynema)
Derived from the reference map by orthology, which does not show that the pathway is active here.

Reaction sequence 1
1) Pyruvate + Thiamin diphosphate => 2-(alpha-Hydroxyethyl)thiamine diphosphate. Pyruvate + Thiamin diphosphate <=> 2-(alpha-Hydroxyethyl)thiamine diphosphate + CO2 (R00014, EC 1.2.4.1). Catalysed by pyruvate dehydrogenase E1 component subunit alpha: pdhA (HCG48_19120); pyruvate dehydrogenase E1 component subunit beta: HCG48_14205.
2) 2-(alpha-Hydroxyethyl)thiamine diphosphate + Enzyme N6-(lipoyl)lysine <=> [Dihydrolipoyllysine-residue acetyltransferase] S-acetyldihydrolipoyllysine + Thiamin diphosphate (R03270, EC 1.2.4.1). Catalysed by pyruvate dehydrogenase E1 component subunit alpha: pdhA; pyruvate dehydrogenase E1 component subunit beta: HCG48_14205.
3) [Dihydrolipoyllysine-residue acetyltransferase] S-acetyldihydrolipoyllysine => Acetyl-CoA + Enzyme N6-(dihydrolipoyl)lysine. Acetyl-CoA + Enzyme N6-(dihydrolipoyl)lysine <=> CoA + [Dihydrolipoyllysine-residue acetyltransferase] S-acetyldihydrolipoyllysine (R02569, EC 2.3.1.12). Catalysed by pyruvate dehydrogenase E2 component (dihydrolipoyllysine-residue acetyltransferase): HCG48_21770.
  Alternative to steps 1-3: Pyruvate => Acetyl-CoA. Pyruvate + CoA + NAD+ <=> Acetyl-CoA + CO2 + NADH + H+ (R00209, EC 1.2.1.104). Catalysed by pyruvate dehydrogenase E1 component subunit alpha: pdhA; pyruvate dehydrogenase E1 component subunit beta: HCG48_14205; dihydrolipoyl dehydrogenase: lpdA (HCG48_15045); pyruvate dehydrogenase E2 component (dihydrolipoyllysine-residue acetyltransferase): HCG48_21770. Alternatively: 2 Reduced ferredoxin + Acetyl-CoA + CO2 + 2 H+ <=> 2 Oxidized ferredoxin + Pyruvate + CoA (R01196, EC 1.2.7.1). Catalysed by pyruvate-ferredoxin/flavodoxin oxidoreductase: nifJ (HCG48_06490). Alternatively: Pyruvate + CoA + Oxidized flavodoxin <=> Acetyl-CoA + CO2 + Reduced flavodoxin (R10866, EC 1.2.8.1). Catalysed by pyruvate-ferredoxin/flavodoxin oxidoreductase: nifJ.
4) Enzyme N6-(dihydrolipoyl)lysine <=> Enzyme N6-(lipoyl)lysine. Enzyme N6-(dihydrolipoyl)lysine + NAD+ <=> Enzyme N6-(lipoyl)lysine + NADH + H+ (R07618, EC 1.8.1.4). Catalysed by dihydrolipoyl dehydrogenase: lpdA.

Reaction sequence 2
1) Octanoyl-[acp] => [Lipoyl-carrier protein E2]-N6-octanoyl-L-lysine. Octanoyl-[acp] + Lipoyl-carrier protein E2 <=> [Lipoyl-carrier protein E2]-N6-octanoyl-L-lysine + Acyl-carrier protein (R12427, EC 2.3.1.181). Catalysed by lipoyl(octanoyl) transferase: lipB (HCG48_21700).
2) [Lipoyl-carrier protein E2]-N6-octanoyl-L-lysine => Enzyme N6-(dihydrolipoyl)lysine. [Lipoyl-carrier protein E2]-N6-octanoyl-L-lysine + [Fe-S] cluster scaffold protein carrying a [4Fe-4S]2+ cluster + 2 S-Adenosyl-L-methionine + 2 Reduced [2Fe-2S] ferredoxin + 8 H+ <=> Enzyme N6-(dihydrolipoyl)lysine + [Fe-S] cluster scaffold protein + 2 Hydrogen sulfide + 4 Fe2+ + 2 L-Methionine + 2 5'-Deoxyadenosine + 2 Oxidized [2Fe-2S] ferredoxin (R12423, EC 2.8.1.8). Catalysed by lipoyl synthase: lipA (HCG48_05065), lipA (HCG48_08735).
3) From the substrate of step 1: Octanoyl-[acp] => [Glycine cleavage system H]-N6-octanoyl-L-lysine. Octanoyl-[acp] + Glycine cleavage system H <=> [Glycine cleavage system H]-N6-octanoyl-L-lysine + Acyl-carrier protein (R12428, EC 2.3.1.181). Catalysed by lipoyl(octanoyl) transferase: lipB.
4) [Glycine cleavage system H]-N6-octanoyl-L-lysine => Dihydrolipoylprotein. [Glycine cleavage system H]-N6-octanoyl-L-lysine + [Fe-S] cluster scaffold protein carrying a [4Fe-4S]2+ cluster + 2 S-Adenosyl-L-methionine + 2 Reduced [2Fe-2S] ferredoxin + 8 H+ <=> Dihydrolipoylprotein + [Fe-S] cluster scaffold protein + 2 Hydrogen sulfide + 4 Fe2+ + 2 L-Methionine + 2 5'-Deoxyadenosine + 2 Oxidized [2Fe-2S] ferredoxin (R12424, EC 2.8.1.8). Catalysed by lipoyl synthase: lipA.

Reaction sequence 3
1) Glycine + Lipoylprotein <=> [Protein]-S8-aminomethyldihydrolipoyllysine + CO2 (R03425, EC 1.4.4.2). Catalysed by glycine cleavage system P protein (glycine dehydrogenase): gcvP (HCG48_11485).
2) [Protein]-S8-aminomethyldihydrolipoyllysine + Tetrahydrofolate <=> Dihydrolipoylprotein + 5,10-Methylenetetrahydrofolate + Ammonia (R04125, EC 2.1.2.10). Catalysed by glycine cleavage system T protein (aminomethyltransferase): gcvT (HCG48_07485).
3) Dihydrolipoylprotein <=> Lipoylprotein. Dihydrolipoylprotein + NAD+ <=> Lipoylprotein + NADH + H+ (R03815, EC 1.8.1.4). Catalysed by dihydrolipoyl dehydrogenase: lpdA.
4) From the substrate of step 2: Glycine + Tetrahydrofolate => Ammonia + 5,10-Methylenetetrahydrofolate. Glycine + Tetrahydrofolate + NAD+ <=> 5,10-Methylenetetrahydrofolate + Ammonia + CO2 + NADH + H+ (R01221, EC 1.4.1.27). Catalysed by glycine cleavage system P protein (glycine dehydrogenase): gcvP; dihydrolipoyl dehydrogenase: lpdA; glycine cleavage system T protein (aminomethyltransferase): gcvT; glycine cleavage system H protein: gcvH (HCG48_11475).

Further reactions
  (R)-Lipoate => Lipoyl-AMP. ATP + (R)-Lipoate <=> Diphosphate + Lipoyl-AMP (R07770, EC 6.3.1.20). Catalysed by lipoate---protein ligase: HCG48_15885.
  Octanoic acid => [Lipoyl-carrier protein E2]-N6-octanoyl-L-lysine. ATP + Octanoic acid + Lipoyl-carrier protein E2 <=> [Lipoyl-carrier protein E2]-N6-octanoyl-L-lysine + AMP + Diphosphate (R12429, EC 6.3.1.20). Catalysed by lipoate---protein ligase: HCG48_15885.
  (R)-Lipoate => Lipoylprotein. ATP + (R)-Lipoate + Glycine cleavage system H <=> Lipoylprotein + AMP + Diphosphate (R12433, EC 6.3.1.20). Catalysed by lipoate---protein ligase: HCG48_15885.
  Dihydrolipoate => Dihydrolipoyl-AMP. ATP + Dihydrolipoate <=> Dihydrolipoyl-AMP + Diphosphate (R12434). Catalysed by lipoate---protein ligase: HCG48_15885.
  (R)-Lipoate => Enzyme N6-(lipoyl)lysine. ATP + (R)-Lipoate + Lipoyl-carrier protein E2 <=> Enzyme N6-(lipoyl)lysine + AMP + Diphosphate (R12449, EC 6.3.1.20). Catalysed by lipoate---protein ligase: HCG48_15885.

The pathway described above: Lipoic acid metabolism - Oxynema aestuarii
KEGG pathway oxy00785
Class: Metabolism > Metabolism of cofactors and vitamins

Modules complete in this genome
  Glycine cleavage system (M00621)
  Pyruvate oxidation, pyruvate => acetyl-CoA (M00307)
  Lipoic acid biosynthesis, plants and bacteria, octanoyl-ACP => dihydrolipoyl-E2/H (M00881)
